# Carbon fixation in photosynthetic organisms - Arcobacter aquimarinus
KEGG pathway aaqi00710
Organism: Arcobacter aquimarinus (Prokaryotes > Bacteria > Campylobacterota > Arcobacter)
Genes are placed on KEGG's reference pathway by orthology. The organism may not use every step.
Class: Metabolism > Energy metabolism

Reductive pentose phosphate cycle (Calvin cycle) (module M00165, partly present)
Step 1: CO2 + D-Ribulose 1,5-bisphosphate => 3-Phospho-D-glycerate. Reaction R00024. No gene is listed for this step.
Step 2: 3-Phospho-D-glycerate => 3-Phospho-D-glyceroyl phosphate. ATP + 3-Phospho-D-glycerate <=> ADP + 3-Phospho-D-glyceroyl phosphate (R01512, EC 2.7.2.3). Catalysed by phosphoglycerate kinase: pgk (AAQM_2286).
Step 3: 3-Phospho-D-glyceroyl phosphate => D-Glyceraldehyde 3-phosphate. D-Glyceraldehyde 3-phosphate + Orthophosphate + NAD+ <=> 3-Phospho-D-glyceroyl phosphate + NADH + H+ (R01061, EC 1.2.1.12). Catalysed by glyceraldehyde 3-phosphate dehydrogenase (phosphorylating): AAQM_0105, gapA (AAQM_2287).
Step 4: D-Glyceraldehyde 3-phosphate <=> Glycerone phosphate (R01015, EC 5.3.1.1). Catalysed by triosephosphate isomerase (TIM): tpiA (AAQM_2285).
Step 5: D-Glyceraldehyde 3-phosphate + Glycerone phosphate => D-Fructose 1,6-bisphosphate. D-Fructose 1,6-bisphosphate <=> Glycerone phosphate + D-Glyceraldehyde 3-phosphate (R01068, EC 4.1.2.13). Catalysed by fructose-bisphosphate aldolase, class II: fbaA (AAQM_0431).
Step 6: D-Fructose 1,6-bisphosphate => D-Fructose 6-phosphate. D-Fructose 1,6-bisphosphate + H2O <=> D-Fructose 6-phosphate + Orthophosphate (R00762, EC 3.1.3.11). Catalysed by fructose-1,6-bisphosphatase I: fbp (AAQM_1284).
Step 7: D-Fructose 6-phosphate + D-Glyceraldehyde 3-phosphate <=> D-Erythrose 4-phosphate + D-Xylulose 5-phosphate (R01067, EC 2.2.1.1). Catalysed by transketolase: tkt (AAQM_0245).
Step 8: D-Erythrose 4-phosphate + Glycerone phosphate => Sedoheptulose 1,7-bisphosphate. Sedoheptulose 1,7-bisphosphate <=> Glycerone phosphate + D-Erythrose 4-phosphate (R01829, EC 4.1.2.13). Catalysed by fructose-bisphosphate aldolase, class II: fbaA.
Step 9: From the product of step 7: D-Erythrose 4-phosphate + D-Fructose 6-phosphate => Sedoheptulose 7-phosphate + D-Glyceraldehyde 3-phosphate. Sedoheptulose 7-phosphate + D-Glyceraldehyde 3-phosphate <=> D-Erythrose 4-phosphate + D-Fructose 6-phosphate (R08575, EC 2.2.1.2). Catalysed by transaldolase: tal (AAQM_0289).
Step 10: From the product of step 8: Sedoheptulose 1,7-bisphosphate => Sedoheptulose 7-phosphate. Reaction R01845. No gene is listed for this step.
Step 11: Sedoheptulose 7-phosphate + D-Glyceraldehyde 3-phosphate <=> D-Ribose 5-phosphate + D-Xylulose 5-phosphate (R01641, EC 2.2.1.1). Catalysed by transketolase: tkt.
Step 12: D-Ribose 5-phosphate <=> D-Ribulose 5-phosphate (R01056, EC 5.3.1.6). Catalysed by ribose 5-phosphate isomerase B: rpiB (AAQM_1786).
Step 13: From the product of step 11: D-Xylulose 5-phosphate => D-Ribulose 5-phosphate. D-Ribulose 5-phosphate <=> D-Xylulose 5-phosphate (R01529, EC 5.1.3.1). Catalysed by ribulose-phosphate 3-epimerase: rpe (AAQM_0881).
Step 14: D-Ribulose 5-phosphate => D-Ribulose 1,5-bisphosphate. Reaction R01523. No gene is listed for this step.

Further reactions
- Oxaloacetate => (S)-Malate. (S)-Malate + NAD+ <=> Oxaloacetate + NADH + H+ (R00342, EC 1.1.1.37). Catalysed by malate dehydrogenase: mdh (AAQM_1187).
- Oxaloacetate => Phosphoenolpyruvate. ATP + Oxaloacetate <=> ADP + Phosphoenolpyruvate + CO2 (R00341, EC 4.1.1.49). Catalysed by phosphoenolpyruvate carboxykinase (ATP): pckA (AAQM_1292).
- (S)-Malate <=> Pyruvate + CO2. (S)-Malate + NADP+ <=> Pyruvate + CO2 + NADPH + H+ (R00216, EC 1.1.1.40). Catalysed by malate dehydrogenase (oxaloacetate-decarboxylating)(NADP+): maeA (AAQM_1321).
